Organism: Plasmodium relictum. Proteins placed by automatic annotation (unreviewed entries).

Member: triose-phosphate isomerase (EC 5.3.1.1). Genes: PRELSG_0819300 (A0A1J1H4C8), TIM (PRELSG_1241100, A0A1J1H9P5)
  D-glyceraldehyde 3-phosphate = dihydroxyacetone phosphate [RHEA:18585]
Member: phosphoenolpyruvate carboxykinase (ATP) (EC 4.1.1.49). Genes: PEPCK (PRELSG_1255100, A0A1J1HA23)
  oxaloacetate + ATP = phosphoenolpyruvate + ADP + CO2 [RHEA:18617]

Pathway: gluconeogenesis (carbohydrate biosynthesis) in Plasmodium relictum.
